Phenylalanine, tyrosine and tryptophan biosynthesis in Senegalia massiliensis
Subsystem of 1720316.4 (emmamglass/ProbioticsAndWomensHealth), a genome-scale metabolic model of Senegalia massiliensis. It holds 13 reactions and 11 genes.
The model file names no subsystems; reactions are grouped by the subsystem or pathway that their identifiers have in BiGG, VMH, KEGG or MetaCyc, so a group may be only a fragment of its pathway.
The model names genes by KEGG entries, such as daa:AKL17_1428. These are probably homologs, not this organism's own genes.

- Anthranilate + PRPP -> N-5-phosphoribosyl-anthranilate + PPi + H+ in the cytosol. ANPRT (EC 2.4.2.18), encoded by daa:AKL17_1428.
- Shikimate + ATP <-> 3-phosphoshikimate + ADP + H+ in the cytosol. ATP:shikimate 3-phosphotransferase (EC 2.7.1.71), encoded by cazo:G3A45_00910.
- Phosphoenolpyruvate + 3-phosphoshikimate -> 5-O--1-Carboxyvinyl-3-phosphoshikimate + Phosphate in the cytosol. 3-Phosphoshikimate 1-Carboxyvinyltransferase (EC 2.5.1.19), encoded by cazo:G3A45_05060.
- 5-O--1-Carboxyvinyl-3-phosphoshikimate -> Phosphate + Chorismate in the cytosol. Chorismate Synthase (EC 4.2.3.5), encoded by salq:SYNTR_0337.
- Chorismate -> Prephenate in the cytosol. Chorismate Mutase (EC 5.4.99.5), encoded by cazo:G3A45_01240 or cazo:G3A45_04710.
- H+ + Prephenate -> H2O + CO2 + Phenylpyruvate in the cytosol. Prephenate Dehydratase (EC 4.2.1.51, 4.2.1.91), encoded by vcc:FAZ90_06410.
- H2O + Phosphoenolpyruvate + D-Erythrose4-phosphate -> DAHP + Phosphate in the cytosol. Dahpsyn-Rxn.N (EC 2.5.1.54, 4.1.2.15), encoded by cazo:G3A45_04710.
- DAHP -> Phosphate + 5-Dehydroquinate in the cytosol. 3-Dehydroquinate-Synthase-Rxn.D (EC 4.2.3.4), encoded by cazo:G3A45_05065.
- 5-Dehydroquinate <-> 3-Dehydroshikimate + H2O in the cytosol. 3-DEHYDROQUINATE-DEHYDRATASE-RXN (EC 4.2.1.10), encoded by cow:Calow_1438.
- NADP + Shikimate <-> NADPH + H+ + 3-Dehydroshikimate in the cytosol. Shikimate 5-Dehydrogenase (EC 1.1.1.25, 1.1.1.282), encoded by cad:Curi_c13650.
- Pretyrosine + H+ -> H2O + CO2 + L-Phenylalanine in the cytosol. L-Arogenate hydro-lyase (decarboxylating) (EC 4.2.1.51, 4.2.1.91), encoded by vcc:FAZ90_06410.
- Indoleglycerol phosphate <-> Glyceraldehyde3-phosphate + indol in the cytosol. (1S,2R)-1-C-(Indol-3-Yl)Glycerol 3-Phosphate D-Glyceraldehyde-3-Phosphate-Lyase (EC 4.1.2.8, 4.2.1.20), encoded by arf:AR1Y2_3343.
- L-Serine + indol -> H2O + L-Tryptophan in the cytosol. L-Serine hydro-lyase (adding indoleglycerol-phosphate) (EC 4.2.1.122, 4.2.1.20), encoded by arf:AR1Y2_3343.

Genes: cazo:G3A45_01240, cazo:G3A45_04710, daa:AKL17_1428, cazo:G3A45_00910, cow:Calow_1438, cazo:G3A45_05060, vcc:FAZ90_06410, salq:SYNTR_0337, arf:AR1Y2_3343, cazo:G3A45_05065, cad:Curi_c13650